Pathway: succinyl-CoA:3-oxoacid transferase deficiency pathway
Species: Chinchilla lanigera
Database: Rat Genome Database Pathway Ontology annotations
Description: An acidosis caused by alteration in the ketone bodies metabolic pathway due to defects in the 3-oxoacid CoA transferase 1 enzyme.
Identifier: PW:0002549
Synonyms: ketoacidosis due to SCOT deficiency pathway; SCOT deficiency pathway; succinyl-CoA:acetoacetate transferase deficiency pathway
Parent terms: is a acidosis pathway
Evidence codes: ISO sequence orthology

Genes annotated directly: ISO from SMPDB (5):
Acat1, Hmgcl, Bdh1, Hmgcs2, Oxct1
